# Protein biosynthesis > ribosome biogenesis > large ribosomal subunit (LSU) > LSU proteome > component RPL37

Organism: Oryza sativa ssp. japonica
Source: MapMan bin assignment (PLAZA 5.0)

Genes assigned to this bin (3):
- LOC4328048 (large ribosomal subunit protein eL37z)
- LOC4344579 (large ribosomal subunit protein eL37z)
- LOC9267955 (60S ribosomal protein L37-3)

Identifier: 17.1.2.1.39
Parent bin: Protein biosynthesis > ribosome biogenesis > large ribosomal subunit (LSU) > LSU proteome
